Methionine Metabolism in Cloacibacillus porcorum CL 84
Subsystem of EMBL GEMs Cloacibacillus porcorum CL 84, a genome-scale metabolic model of Cloacibacillus porcorum CL 84. It holds 14 reactions and 7 genes.
The model file names no subsystems; reactions are grouped by the subsystem or pathway that their identifiers have in BiGG, VMH, KEGG or MetaCyc, so a group may be only a fragment of its pathway.

1. Homoserine O trans acetylase (HSERTA), EC 2.3.1.31
   Acetyl-CoA + L-Homoserine <=> CoA + O Acetyl L homoserine  (cytosol)
   Genes: metX or BED41_RS15500

2. O acetylhomoserine  thiol  lyase (AHSERL2), EC 2.5.1.49
   Hydrogen sulfide + O Acetyl L homoserine => Acetate + H+ + L-Homocysteine  (cytosol)
   Genes: BED41_RS15500

3. Adenosylhomocysteinase (AHCi), EC 3.3.1.1
   S-Adenosyl-L-homocysteine + H2O <=> Adenosine + L-Homocysteine  (cytosol)
   Genes: BED41_RS09670

4. Methionine synthase (METS), EC 2.1.1.13
   5-Methyltetrahydrofolate + L-Homocysteine => H+ + L-Methionine + 5,6,7,8-Tetrahydrofolate  (cytosol)
   Genes: BED41_RS02110

5. Methionine adenosyltransferase (METAT), EC 2.5.1.6
   ATP + H2O + L-Methionine => S-Adenosyl-L-methionine + Phosphate + Diphosphate  (cytosol)
   Genes: metK

6. Cytosine 5 methyltransferase (CYTOM), EC 2.1.1.37
   S-Adenosyl-L-methionine + Cytosine <=> S-Adenosyl-L-homocysteine + H+ + 5-Methylcytosine  (cytosol)

7. Methionine oxidation (spontaneous) (METOX1s)
   Hydrogen peroxide + L-Methionine => H2O + L-Methionine Sulfoxide  (cytosol)
   Genes: none (spontaneous)

8. L-methionine-S-oxide reductase (METSOXR1), EC 1.8.4.14
   L-Methionine Sulfoxide + Reduced thioredoxin => H2O + L-Methionine + Oxidized thioredoxin  (cytosol)
   Genes: msrB

9. Methionine oxidation 2 (spontaneous) (METOX2s)
   Hydrogen peroxide + L-Methionine => H2O + L-methionine-R-sulfoxide  (cytosol)
   Genes: none (spontaneous)

10. L-methionine-R-sulfoxide reductase (METSOXR2), EC 1.8.4.14
   L-methionine-R-sulfoxide + Reduced thioredoxin => H2O + L-Methionine + Oxidized thioredoxin  (cytosol)
   Genes: msrB

11. Homoserine O-succinyltransferase (HSST), EC 2.3.1.46
   L-Homoserine + Succinyl-CoA => CoA + O-Succinyl-L-homoserine  (cytosol)

12. O-succinylhomoserine lyase (L-cysteine) (SHSL1), EC 2.5.1.48
   L-Cysteine + O-Succinyl-L-homoserine => L-Cystathionine + H+ + Succinate  (cytosol)
   Genes: BED41_RS15500

13. Cystathionine b-lyase (CYSTL), EC 4.4.1.8
   L-Cystathionine + H2O => L-Homocysteine + Ammonium + Pyruvate  (cytosol)
   Genes: WP_066742965.1

14. O-succinylhomoserine lyase (H2S) (SHSL2r), EC 2.5.1.48
   Hydrogen sulfide + O-Succinyl-L-homoserine => H+ + L-Homocysteine + Succinate  (cytosol)
   Genes: BED41_RS15500